A KEGG organism pathway
Organism: Bradysia coprophila (Eukaryotes > Animals > Insects > Diptera)
Derived from the reference map by orthology, which does not show that the pathway is active here.

Interactions and regulation (reference wiring, genes placed by orthology)
  Key: -> activation, -| inhibition, => induced expression, =| repressed expression, --- binding, -+- dissociation, ..> indirect effect, -/- lost interaction, ... state change.
  LanB2 group (LanB2, LanB1, wb, LanA) -> mys group (mys, 119067491 [ITGB1], 119078663 [ITGB1], 119078826 [ITGB1])
  LanB2 group -> mys group
  LanB2 group -> mys group
  Tsp -> mys group
  LanB2 group -> mys group
  LanB2 group -> 119066760 [SV2]/119068243 [SV2]
  LanB2 group -> mys group
  LanB2 group -> Dg
  LanB2 group -> mys group

Genes
  Hml (119076343): hemocytin [K03900]
  Tsp (119066257): cartilage oligomeric matrix protein isoform X1 [K04659]
  LanB2 (119084831): laminin, gamma 1 [K05635]
  LanB1 (119076008): laminin, beta 1 [K05636]
  wb (119081944): laminin, alpha 1/2 [K05637]
  119067491: integrin beta pat-3-like [K05719]
  mys (119068606): integrin beta-PS isoform X1 [K05719]
  119078663: integrin beta-PS-like [K05719]
  119078826: integrin beta-PS-like [K05719]
  LanA (119073422): laminin, alpha 3/5 [K06240]
  119066760: synaptic vesicle glycoprotein 2C-like [K06258]
  119068243: synaptic vesicle glycoprotein 2C-like [K06258]
  Dg (119074510): dystroglycan 1 [K06265]

This pathway is ECM-receptor interaction - Bradysia coprophila.
KEGG pathway bcoo04512
Class: Environmental Information Processing > Signaling molecules and interaction
